Target: Rspo3
Organism: Mus musculus (translated from human by orthology)
Evidence: text mining, prediction, high-throughput screens or automatic expansion of pathway diagrams; not curated as such by hand
Identifier: Q2TJ95
Protein name: R-spondin-3

Text-mined or predicted regulation:
- Nkx2-5 (Homeobox protein Nkx-2.5) induces transcription of Rspo3 [ExTRI; PMID 25053429]
- Transcription factors without a cited paper, each regulates transcription of Rspo3: Cebpa, Ctcf, Fos, Foxa1, Gata2, Gata3, Sox2, Stat1, Tal1, Tp53 [PAZAR, DoRothEA confidence D]; E2f4 [HOCOMOCO, PAZAR, DoRothEA confidence C]